L-arginine biosynthesis in Alicyclobacillus acidocaldarius subsp. acidocaldarius DSM 446

Class: Amino-acid biosynthesis. Proteins placed by automatic annotation (unreviewed entries).

Sub-pathway: N(2)-acetyl-L-ornithine from L-glutamate
Step 3 of 4: N-acetyl-gamma-glutamyl-phosphate reductase (EC 1.2.1.38). Genes: argC (Aaci_1222, C8WVX9)
  N-acetyl-L-glutamate 5-semialdehyde + phosphate + NADP(+) = N-acetyl-L-glutamyl 5-phosphate + NADPH + H(+) [RHEA:21588]

Sub-pathway: carbamoyl phosphate from bicarbonate
Step 1 of 1: carbamoyl-phosphate synthase (glutamine-hydrolyzing) (EC 6.3.5.5). Genes: carA (Aaci_1307, C8WW63)
  hydrogencarbonate + L-glutamine + 2 ATP + H2O = carbamoyl phosphate + L-glutamate + 2 ADP + phosphate + 2 H(+) [RHEA:18633]
  L-glutamine + H2O = L-glutamate + NH4(+) [RHEA:15889]
Step 1 of 1: carbamoyl-phosphate synthase (glutamine-hydrolyzing) (EC 6.3.5.5); carbamoyl-phosphate synthase (ammonia) (EC 6.3.4.16). Genes: carB (Aaci_1308, C8WW64)
  hydrogencarbonate + L-glutamine + 2 ATP + H2O = carbamoyl phosphate + L-glutamate + 2 ADP + phosphate + 2 H(+) [RHEA:18633]
  hydrogencarbonate + NH4(+) + 2 ATP = carbamoyl phosphate + 2 ADP + phosphate + 2 H(+) [RHEA:18029]

Sub-pathway: L-arginine from L-ornithine and carbamoyl phosphate
Step 2 of 3: argininosuccinate synthase (EC 6.3.4.5). Genes: argG (Aaci_1228, C8WVY5)
  L-citrulline + L-aspartate + ATP = 2-(N(omega)-L-arginino)succinate + AMP + diphosphate + H(+) [RHEA:10932]
Step 3 of 3: argininosuccinate lyase (EC 4.3.2.1). Genes: argH (Aaci_1229, C8WVY6)
  2-(N(omega)-L-arginino)succinate = fumarate + L-arginine [RHEA:24020]

Not placed at a step:
Other members. Genes: argR (Aaci_2363, C8WRV9)
